GMP biosynthesis in Vagococcus fluvialis bH819

Class: Purine metabolism. Proteins placed by automatic annotation (unreviewed entries).

Sub-pathway: GMP from XMP (L-Gln route)
Step 1 of 1: GMP synthase (glutamine-hydrolyzing) (EC 6.3.5.2). Genes: guaA (FM121_03605, A0A1X6WLM8)
  XMP + L-glutamine + ATP + H2O = GMP + L-glutamate + AMP + diphosphate + 2 H(+) [RHEA:11680]
